Organism: Zea mays
Source: MapMan bin assignment (PLAZA 5.0)

Genes assigned to this bin (1):
- LOC100384269 (uncharacterized LOC100384269)

MapMan bin: RNA biosynthesis > RNA polymerase II-dependent transcription > transcription co-activation > MEDIATOR complex > tail module > component MED23
Identifier: 15.3.4.4.3.7
Parent bin: RNA biosynthesis > RNA polymerase II-dependent transcription > transcription co-activation > MEDIATOR complex > tail module
